Methanofuran biosynthesis in Methanohalobium evestigatum Z-7303

Class: Cofactor biosynthesis. Proteins placed by automatic annotation (unreviewed entries).

Member: tyrosine decarboxylase (EC 4.1.1.25); aspartate 1-decarboxylase (EC 4.1.1.11). Genes: mfnA (Metev_2260, D7EBV8)
  L-tyrosine + H(+) = tyramine + CO2 [RHEA:14345]
  L-aspartate + H(+) = beta-alanine + CO2 [RHEA:19497]
Member: (5-formylfuran-3-yl)methyl phosphate synthase (EC 4.2.3.153). Genes: mfnB (Metev_1027, D7E7G6)
  2 D-glyceraldehyde 3-phosphate = 4-(hydroxymethyl)-2-furancarboxaldehyde phosphate + phosphate + 2 H2O [RHEA:43536]
